One subsystem of AGORA2 Dermacoccus sp Ellin185, a genome-scale metabolic model of Dermacoccus sp Ellin185, version 2.01: 11 reactions and 12 genes.

- N6-(1,2-Dicarboxyethyl)-AMP <=> AMP + Fumarate in the cytosol. adenylsuccinate lyase (EC 4.3.2.2), encoded by HMPREF0321_RS12850.
- (S)-2-[5-Amino-1-(5-phospho-D-ribosyl)imidazole-4-carboxamido]succinate <=> 5-Amino-1-(5-Phospho-D-ribosyl)imidazole-4-carboxamide + Fumarate in the cytosol. adenylosuccinate lyase (EC 4.3.2.2), encoded by HMPREF0321_RS12850.
- 10-Formyltetrahydrofolate + 5-Amino-1-(5-Phospho-D-ribosyl)imidazole-4-carboxamide <=> 5-Formamido-1-(5-phospho-D-ribosyl)imidazole-4-carboxamide + 5,6,7,8-Tetrahydrofolate in the cytosol. Phosphoribosylaminoimidazolecarboxamide Formyltransferase (EC 2.1.2.3), encoded by HMPREF0321_RS07785 and HMPREF0321_RS07785.
- H2O + IMP <=> 5-Formamido-1-(5-phospho-D-ribosyl)imidazole-4-carboxamide in the cytosol. IMP Cyclohydrolase (EC 2.1.2.3, 3.5.4.10), encoded by HMPREF0321_RS07785 and HMPREF0321_RS07785.
- L-glutamine + H2O + 5-Phospho-alpha-D-ribose 1-diphosphate => L-glutamate + Diphosphate + 5-Phospho-beta-D-ribosylamine in the cytosol. Glutamine Phosphoribosyldiphosphate Amidotransferase (EC 2.4.2.14), encoded by HMPREF0321_RS00100.
- ATP + Glycine + 5-Phospho-beta-D-ribosylamine => ADP + N1-(5-Phospho-D-ribosyl)glycinamide + H+ + phosphate in the cytosol. phosphoribosylglycinamide synthetase (EC 6.3.4.13), encoded by HMPREF0321_RS06990.
- 10-Formyltetrahydrofolate + N1-(5-Phospho-D-ribosyl)glycinamide => N2-Formyl-N1-(5-phospho-D-ribosyl)glycinamide + H+ + 5,6,7,8-Tetrahydrofolate in the cytosol. phosphoribosylglycinamide formyltransferase, irreversible (EC 2.1.2.2), encoded by HMPREF0321_RS07780.
- ATP + N2-Formyl-N1-(5-phospho-D-ribosyl)glycinamide + L-glutamine + H2O => ADP + 2-(Formamido)-N1-(5-phospho-D-ribosyl)acetamidine + L-glutamate + H+ + phosphate in the cytosol. Phosphoribosylformylglycinamidine Synthase (EC 6.3.5.3), encoded by HMPREF0321_RS07005 and HMPREF0321_RS07015 and HMPREF0321_RS07010.
- ATP + 2-(Formamido)-N1-(5-phospho-D-ribosyl)acetamidine => ADP + 5-amino-1-(5-phospho-D-ribosyl)imidazole + 2 H+ + phosphate in the cytosol. phosphoribosylaminoimidazole synthase (EC 6.3.3.1), encoded by HMPREF0321_RS00095.
- 5-amino-1-(5-phospho-D-ribosyl)imidazole + ATP + Bicarbonate => 5-amino-1-(5-phospho-D-ribosyl)imidazole-4-carboxylate + ADP + H+ + phosphate in the cytosol. Phosphoribosylaminoimidazole carboxylase (EC 4.1.1.21), encoded by HMPREF0321_RS00245 and HMPREF0321_RS00250.
- 5-amino-1-(5-phospho-D-ribosyl)imidazole-4-carboxylate + L-aspartate + ATP => (S)-2-[5-Amino-1-(5-phospho-D-ribosyl)imidazole-4-carboxamido]succinate + ADP + H+ + phosphate in the cytosol. phosphoribosylaminoimidazolesuccinocarboxamide synthase (EC 6.3.2.6), encoded by HMPREF0321_RS06995.

Subsystem: Purine synthesis